Aminoacyl-tRNA biosynthesis - Nitrobacter sp. CN101
KEGG pathway nitr00970
Organism: Nitrobacter sp. CN101
Derived from the reference map by orthology, which does not show that the pathway is active here.
Only part of this genome's gene assignments is listed here.
Class: Genetic Information Processing > Translation

Reactions:
  L-Asparaginyl-tRNA(Asn) => L-Aspartyl-tRNA(Asn). L-Asparaginyl-tRNA(Asn) + L-Glutamate + Orthophosphate + ADP <=> L-Aspartyl-tRNA(Asn) + L-Glutamine + ATP + H2O (R04212, EC 6.3.5.6). Catalysed by aspartyl-tRNA(Asn)/glutamyl-tRNA(Gln) amidotransferase subunit B: gatB (NvuCN101_22270).
  Glutaminyl-tRNA => L-Glutamyl-tRNA(Gln). Glutaminyl-tRNA + L-Glutamate + Orthophosphate + ADP <=> L-Glutamyl-tRNA(Gln) + L-Glutamine + ATP + H2O (R03905, EC 6.3.5.7). Catalysed by aspartyl-tRNA(Asn)/glutamyl-tRNA(Gln) amidotransferase subunit B: gatB.
  L-Lysine => L-Lysyl-tRNA. ATP + L-Lysine + tRNA(Lys) <=> AMP + Diphosphate + L-Lysyl-tRNA (R03658, EC 6.1.1.6). Catalysed by lysyl-tRNA synthetase, class I: NvuCN101_03520.
  L-Glutamate => L-Glutamyl-tRNA(Glu). tRNA(Glu) + L-Glutamate + ATP <=> L-Glutamyl-tRNA(Glu) + Diphosphate + AMP (R05578, EC 6.1.1.17). Catalysed by glutamyl-tRNA synthetase: gltX (NvuCN101_23460).
